Endocytosis - Phaenicophaeus curvirostris (chestnut-breasted malkoha)
KEGG pathway pcur04144
Organism: Phaenicophaeus curvirostris (chestnut-breasted malkoha) (Eukaryotes > Animals > Birds > other Neoaves)
Projected from a reference pathway through KEGG orthologs, so not all of it need apply to this organism.
Only part of this genome's gene assignments is listed here.
Class: Cellular Processes > Transport and catabolism

Endocytosis is a mechanism for cells to remove ligands, nutrients, and plasma membrane (PM) proteins, and lipids from the cell surface, bringing them into the cell interior. Transmembrane proteins entering through clathrin-dependent endocytosis (CDE) have sequences in their cytoplasmic domains that bind to the APs (adaptor-related protein complexes) and enable their rapid removal from the PM. In addition to APs and clathrin, there are numerous accessory proteins including dynamin. Depending on the various proteins that enter the endosome membrane, these cargoes are sorted to distinct destinations. Some cargoes, such as nutrient receptors, are recycled back to the PM. Ubiquitylated membrane proteins, such as activated growth-factor receptors, are sorted into intraluminal vesicles and eventually end up in the lysosome lumen via multivesicular endosomes (MVEs). There are distinct mechanisms of clathrin-independent endocytosis (CIE) depending upon the cargo and the cell type.

## Interactions and regulation (reference wiring, genes placed by orthology)
TGFBR1/TGFBR2/138722837 [TGFBR2] phosphorylates SMAD2/SMAD3/138733832 [SMAD2].
The complex of SH3KBP1 + SH3GLB1 + CBL binds EGFR group (EGFR, PDGFRA, FGFR2, FGFR3, FGFR4, IGF1R).
The complex of EPN2/EPN3 + EPS15/EPS15L1 binds EGFR group.
The complex of CLTB/CLTCL1/CLTC + AP2A2 group (AP2A2, AP2B1, AP2M1, AP2S1) binds EHD2.
CBL group (CBL, NEDD4L, MDM2, TRAF6) ubiquitinates EGFR group.
The complex of GRK7 group (GRK7, GRK4, GRK5, GRK6) + 138734096 [ARRB] phosphorylates CXCR4/138722166 [CCR5]/138722974 [CXCR2].
RHOA binds IL2RB.
SRC phosphorylates CAV1/CAV2/CAV3.
RAB11FIP2 binds RAB11A/138732299 [RAB11A].
VPS45 binds RBSN.
RBSN binds RAB4A.
RAB4A binds RUFY2/RUFY1.

## Genes
PIP5K1C (138731763): 1-phosphatidylinositol-4-phosphate 5-kinase [K00889; EC 2.7.1.68]
PIP5K1A (138732191): 1-phosphatidylinositol-4-phosphate 5-kinase [K00889; EC 2.7.1.68]
PIP5K1B (138733728): 1-phosphatidylinositol-4-phosphate 5-kinase [K00889; EC 2.7.1.68]
GRK7 (138724454): rhodopsin kinase [K00909; EC 2.7.11.14]
PLD1 (138724517): phospholipase D1/2 [K01115; EC 3.1.4.4]
DNM3 (138723419): dynamin 1/3 [K01528; EC 3.6.5.5]
DNM1 (138729414): dynamin 1/3 [K01528; EC 3.6.5.5]
TRAF6 (138721210): TNF receptor-associated factor 6 [K03175; EC 2.3.2.27]
HSPA8 (138730794): heat shock 70kDa protein 1/6/8 [K03283]
138722166: C-C chemokine receptor type 5 [K04180]
CXCR4 (138722982): C-X-C chemokine receptor type 4 [K04189]
PARD3 (138721860): partitioning defective protein 3 [K04237]
EGFR (138722037): epidermal growth factor receptor [K04361; EC 2.7.10.1]
PDGFRA (138720154): platelet-derived growth factor receptor alpha [K04363; EC 2.7.10.1]
TGFBR2 (138722183): TGF-beta receptor type-2 [K04388; EC 2.7.11.30]
138722837: TGF-beta receptor type-2 [K04388; EC 2.7.11.30]
CDC42 (138730129): cell division control protein 42 [K04393]
138734096: beta-arrestin [K04439]
SMAD2 (138733615): mothers against decapentaplegic homolog 2 [K04500]
138733832: mothers against decapentaplegic homolog 2 [K04500]
RHOA (138725397): Ras homolog gene family, member A [K04513]
CLTB (138727119): clathrin light chain B [K04645]
CLTCL1 (138728118): clathrin heavy chain [K04646]
CLTC (138729695): clathrin heavy chain [K04646]
TGFBR1 (138718998): TGF-beta receptor type-1 [K04674; EC 2.7.11.30]
ZFYVE9 (138723760): MAD, mothers against decapentaplegic interacting protein [K04679]
CBL (138730800): E3 ubiquitin-protein ligase CBL [K04707; EC 2.3.2.27]
138722974: C-X-C chemokine receptor type 2 [K05050]
IL2RB (138720289): interleukin 2 receptor beta [K05069]
IGF1R (138725860): insulin-like growth factor 1 receptor [K05087; EC 2.7.10.1]
FGFR2 (138724044): fibroblast growth factor receptor 2 [K05093; EC 2.7.10.1]
FGFR3 (138720400): fibroblast growth factor receptor 3 [K05094; EC 2.7.10.1]
FGFR4 (138727036): fibroblast growth factor receptor 4 [K05095; EC 2.7.10.1]
SRC (138728267): tyrosine-protein kinase Src [K05704; EC 2.7.10.2]
GIT1 (138729780): G protein-coupled receptor kinase interactor 1 [K05737]
ARPC5 (138723301): actin related protein 2/3 complex, subunit 5 [K05754]
ARPC5L (138729350): actin related protein 2/3 complex, subunit 5 [K05754]
ARPC3 (138728216): actin related protein 2/3 complex, subunit 3 [K05756]
ARPC1A (138727360): actin related protein 2/3 complex, subunit 1A/1B [K05757]
ARPC1B (138727361): actin related protein 2/3 complex, subunit 1A/1B [K05757]
ARPC2 (138722773): actin related protein 2/3 complex, subunit 2 [K05758]
PRKCI (138724653): atypical protein kinase C iota type [K06069; EC 2.7.11.13]
PARD6G (138718760): partitioning defective protein 6 [K06093]
PARD6A (138726581): partitioning defective protein 6 [K06093]
PARD6B (138728375): partitioning defective protein 6 [K06093]
CAV1 (138717540): caveolin 1 [K06278]
TFRC (138724463): transferrin receptor [K06503]
IGF2R (138718041): insulin-like growth factor 2 receptor [K06564]
MDM2 (138718160): E3 ubiquitin-protein ligase Mdm2 [K06643; EC 2.3.2.27]
RAB4A (138718078): Ras-related protein Rab-4A [K07879]
RAB5A (138722226): Ras-related protein Rab-5A [K07887]
RAB5B (138732872): Ras-related protein Rab-5B [K07888]
RAB5C (138731219): Ras-related protein Rab-5C [K07889]
RAB7A (138725364): Ras-related protein Rab-7A [K07897; EC 3.6.5.2]
RAB8A (138731910): Ras-related protein Rab-8A [K07901]
RAB10 (138717271): Ras-related protein Rab-10 [K07903]
RAB11A (138725505): Ras-related protein Rab-11A [K07904]
138732299: Ras-related protein Rab-11A [K07904]
ARF1 (138721785): ADP-ribosylation factor 1/2 [K07937]
ARF3 (138732912): ADP-ribosylation factor 3 [K07938]
ARF4 (138725365): ADP-ribosylation factor 4 [K07939]
ARF5 (138725415): ADP-ribosylation factor 5 [K07940]
138720758: ADP-ribosylation factor 6-like [K07941]
GRK4 (138720304): G protein-coupled receptor kinase [K08291; EC 2.7.11.16]
GRK5 (138724051): G protein-coupled receptor kinase [K08291; EC 2.7.11.16]
GRK6 (138726865): G protein-coupled receptor kinase [K08291; EC 2.7.11.16]
DNAJC6 (138723081): DnaJ homolog subfamily C member 6 [K09526]
CAPZA2 (138717515): F-actin-capping protein subunit alpha [K10364]
CAPZA1 (138730718): F-actin-capping protein subunit alpha [K10364]
CAPZB (138729871): F-actin-capping protein subunit beta [K10365]
KIF5B (138721864): kinesin family member 5 (plus-end-directed kinesin ATPase) [K10396; EC 5.6.1.3]
KIF5C (138722895): kinesin family member 5 (plus-end-directed kinesin ATPase) [K10396; EC 5.6.1.3]
KIF5A (138732390): kinesin family member 5 (plus-end-directed kinesin ATPase) [K10396; EC 5.6.1.3]
SH3GLB1 (138723597): endophilin-B1 [K11248]
AP2A2 (138721094): AP-2 complex subunit alpha [K11824]
AP2B1 (138729698): AP-2 complex subunit beta-1 [K11825]
AP2M1 (138724932): AP-2 complex subunit mu-1 [K11826]
AP2S1 (138734738): AP-2 complex subunit sigma-1 [K11827]
USP8 (138725778): ubiquitin carboxyl-terminal hydrolase 8 [K11839; EC 3.4.19.12]
STAMBP (138731531): STAM-binding protein [K11866; EC 3.4.19.12]
HGS (138728796): hepatocyte growth factor-regulated tyrosine kinase substrate [K12182]
TSG101 (138721075): ESCRT-I complex subunit TSG101 [K12183]
VPS28 (138734165): ESCRT-I complex subunit VPS28 [K12184]
VPS37A (138720123): ESCRT-I complex subunit VPS37 [K12185]
VPS37B (138728116): ESCRT-I complex subunit VPS37 [K12185]
VPS37D (138729562): ESCRT-I complex subunit VPS37 [K12185]
SNF8 (138731405): ESCRT-II complex subunit VPS22 [K12188]
VPS25 (138731390): ESCRT-II complex subunit VPS25 [K12189]
VPS36 (138734183): ESCRT-II complex subunit VPS36 [K12190]
CHMP6 (138728838): charged multivesicular body protein 6 [K12195]
CHMP1B (138726012): charged multivesicular body protein 1 [K12197]
CHMP1A (138726402): charged multivesicular body protein 1 [K12197]
CHMP5 (138718795): charged multivesicular body protein 5 [K12198]
EHD2 (138734534): EH domain-containing protein 2 [K12469]
SH3KBP1 (138729677): SH3 domain-containing kinase-binding protein 1 [K12470]
EPN2 (138727513): epsin [K12471]
EPN3 (138728921): epsin [K12471]
EPS15 (138723753): epidermal growth factor receptor substrate 15 [K12472]
EPS15L1 (138731964): epidermal growth factor receptor substrate 15 [K12472]
DAB2 (138732988): disabled homolog 2 [K12475]
EHD4 (138721211): EH domain-containing protein 4 [K12477]
EEA1 (138719098): early endosome antigen 1 [K12478]
VPS45 (138732193): vacuolar protein sorting-associated protein 45 [K12479]
RABEP1 (138729791): Rab GTPase-binding effector protein 1 [K12480]
RBSN (138725394): rabenosyn-5 [K12481]
RUFY2 (138724356): RUN and FYVE domain-containing protein 1/2 [K12482]
RUFY1 (138727102): RUN and FYVE domain-containing protein 1/2 [K12482]
RAB11FIP2 (138724358): Rab11 family-interacting protein 1/2/5 [K12484]
SMAP1 (138717707): stromal membrane-associated protein [K12486]
SMAP2 (138730363): stromal membrane-associated protein [K12486]
GIT2 (138728188): G protein-coupled receptor kinase interactor 2 [K12487]
ASAP2 (138717166): Arf-GAP with SH3 domain, ANK repeat and PH domain-containing protein [K12488]
ASAP1 (138719395): Arf-GAP with SH3 domain, ANK repeat and PH domain-containing protein [K12488]
138728399: Arf-GAP with SH3 domain, ANK repeat and PH domain-containing protein [K12488]
ASAP3 (138730286): Arf-GAP with SH3 domain, ANK repeat and PH domain-containing protein [K12488]
ACAP2 (138724946): Arf-GAP with coiled-coil, ANK repeat and PH domain-containing protein [K12489]
ACAP3 (138730046): Arf-GAP with coiled-coil, ANK repeat and PH domain-containing protein [K12489]
AGAP3 (138721723): Arf-GAP with GTPase, ANK repeat and PH domain-containing protein 1/3/4/5/6/9/11 [K12491]
AGAP1 (138722462): Arf-GAP with GTPase, ANK repeat and PH domain-containing protein 1/3/4/5/6/9/11 [K12491]
ARFGAP2 (138721212): ADP-ribosylation factor GTPase-activating protein 2/3 [K12493]
ARFGAP3 (138724286): ADP-ribosylation factor GTPase-activating protein 2/3 [K12493]
PSD (138724318): PH and SEC7 domain-containing protein [K12494]
PSD2 (138727293): PH and SEC7 domain-containing protein [K12494]
IQSEC3 (138722424): IQ motif and SEC7 domain-containing protein [K12495]
IQSEC1 (138725098): IQ motif and SEC7 domain-containing protein [K12495]
CAV2 (138717530): caveolin 2 [K12958]
CAV3 (138725262): caveolin 3 [K12959]
NEDD4L (138733535): E3 ubiquitin-protein ligase NEDD4-like [K13305; EC 2.3.2.26]
138734137: folate receptor [K13649]
CHMP7 (138731501): charged multivesicular body protein 7 [K15053]
SNX4 (138722824): sorting nexin-4 [K17919]
ARAP2 (138720217): Arf-GAP with Rho-GAP domain, ANK repeat and PH domain-containing protein 2 [K18440]
CYTH4 (138720276): cytohesin [K18441]
CYTH3 (138727809): cytohesin [K18441]
CYTH1 (138728889): cytohesin [K18441]
138735271: cytohesin [K18441]
ARFGEF1 (138719172): brefeldin A-inhibited guanine nucleotide-exchange protein [K18442]
ARFGEF2 (138728567): brefeldin A-inhibited guanine nucleotide-exchange protein [K18442]
GBF1 (138724316): Golgi-specific brefeldin A-resistance guanine nucleotide exchange factor 1 [K18443]
WASHC1 (138722393): WASH complex subunit 1 [K18461]
WASHC3 (138721877): WASH complex subunit 3 [K18463]
WASHC5 (138719386): WASH complex subunit 5 [K18464]
WASHC4 (138721967): WASH complex subunit 4 [K18465]
VPS26A (138723993): vacuolar protein sorting-associated protein 26A/B [K18466]
VPS26B (138730837): vacuolar protein sorting-associated protein 26A/B [K18466]
VPS29 (138728196): vacuolar protein sorting-associated protein 29 [K18467]
VPS35 (138726434): vacuolar protein sorting-associated protein 35 [K18468]
ACTR3B (138721817): actin-related protein 3 [K18584]
ACTR3 (138722848): actin-related protein 3 [K18584]
SPART (138734736): spartin [K19366]
SPG21 (138725525): maspardin [K19367]
ZFYVE27 (138724087): protrudin [K19368]
WIPF2 (138735085): WAS/WASL-interacting protein [K19475]
IST1 (138726469): vacuolar protein sorting-associated protein IST1 [K19476]
DNM2 (138734656): dynamin 2 [K23484; EC 3.6.5.5]
SMAD3 (138725586): mothers against decapentaplegic homolog 3 [K23605]
WASL (138717303): neural Wiskott-Aldrich syndrome protein [K23612]
